Propanoate metabolism in Oceanobacillus massiliensis str N diop
Subsystem of AGORA2 Oceanobacillus massiliensis str N diop, a genome-scale metabolic model of Oceanobacillus massiliensis str N diop, version 2.01. It holds 6 reactions and 10 genes.
Reactions are grouped by the subsystem they have in other AGORA2 strains.

1. Acetoacetyl Coenzyme A:Acetate Coa-Transferase, EC 6.2.1.16
   Acetoacetate + ATP + CoA → Acetoacetyl-CoA + AMP + Diphosphate  (cytoplasm)
   Genes: OMHG_RS15885 or ((OMHG_RS08425 or OMHG_RS11910 or OMHG_RS09020) and unknown gene)

2. 2-Methylisocitrate Dehydratase, EC 4.2.1.99
   (Z)-but-2-ene-1,2,3-tricarboxylate + H2O ⇌ (2S,3R)-3-hydroxybutane-1,2,3-tricarboxylate  (cytoplasm)
   Genes: OMHG_RS05770

3. Methylmalonyl-CoA mutase, EC 5.4.99.2
   Succinyl-CoA ⇌ (R)-methylmalonyl-CoA(5-)  (cytoplasm)
   Genes: OMHG_RS03620 or OMHG_RS10650

4. Acetate Coenzyme A Ligase (ADP-Forming), EC 6.2.1.13
   ATP + CoA + Propionate → ADP + phosphate + Propanoyl-CoA  (cytoplasm)
   Genes: unknown gene and OMHG_RS05300

5. Phosphate acetyltransferase, EC 2.3.1.8
   phosphate + Propanoyl-CoA → CoA + Propanoyl phosphate  (cytoplasm)
   Genes: OMHG_RS03695

6. Propionate kinase, EC 2.7.2.1
   ADP + Propanoyl phosphate ⇌ ATP + Propionate  (cytoplasm)
   Genes: OMHG_RS12385